# Txndc12
Organism: Mus musculus (translated from human by orthology)
Evidence: text mining, prediction, high-throughput screens or automatic expansion of pathway diagrams; not curated as such by hand
Identifier: Q9CQU0
Protein name: Thioredoxin domain-containing protein 12

Text-mined or predicted regulation:
Transcription factors without a cited paper, each regulates transcription of Txndc12: Cebpa, Ctcf, Ets1, Foxa1, Hnf4a, Mitf, Sox2 [PAZAR, DoRothEA confidence D]; Tgif2 [ReMap, DoRothEA confidence D]